LPS lipid A biosynthesis in Corynebacterium marinum DSM 44953

Class: Bacterial outer membrane biogenesis. Proteins placed by automatic annotation (unreviewed entries).

Member: UDP-N-acetylglucosamine diphosphorylase (EC 2.7.7.23); glucosamine-1-phosphate N-acetyltransferase (EC 2.3.1.157). Genes: glmU (B840_03740, A0A0B6TQ72)
  N-acetyl-alpha-D-glucosamine 1-phosphate + UTP + H(+) = UDP-N-acetyl-alpha-D-glucosamine + diphosphate [RHEA:13509]
  alpha-D-glucosamine 1-phosphate + acetyl-CoA = N-acetyl-alpha-D-glucosamine 1-phosphate + CoA + H(+) [RHEA:13725]
